A KEGG organism pathway
Organism: Salinispora arenicola (Prokaryotes > Bacteria > Actinomycetota > Salinispora)
Projected from a reference pathway through KEGG orthologs, so not all of it need apply to this organism.

Interactions and regulation (reference wiring, genes placed by orthology)
Sare_4008 [MMAB] activates Cob(II)alamin by binding.
Cobamide coenzyme binds Sare_3990 [MMAA].

Genes
Sare_4008: ATP--cobalamin adenosyltransferase [K00798; EC 2.5.1.17]
Sare_3990: LAO/AO transport system ATPase [K07588; EC 3.6.5.-]
Sare_2325: methionine synthase [K00548; EC 2.1.1.13]

The pathway described above: Cobalamin transport and metabolism - Salinispora arenicola
KEGG pathway saq04980
Class: Organismal Systems > Digestive system
